Sulfur metabolism in Hirundo rustica rustica

Class: Energy metabolism. Proteins placed by automatic annotation (unreviewed entries).

Member: sulfite oxidase (EC 1.8.3.1). Genes: DUI87_33248 (A0A3M0IPK0)
  sulfite + O2 + H2O = sulfate + H2O2 [RHEA:24600]
